A KEGG organism pathway
Organism: Schistocerca gregaria (desert locust) (Eukaryotes > Animals > Insects > other Insecta)
Derived from the reference map by orthology, which does not show that the pathway is active here.

[Reaction sequence 1]
Step 1: [Protein]-L-serine => (Xyl)1 (Ser)1. UDP-D-xylose + [Protein]-L-serine <=> UDP + G00154 (R05925, EC 2.4.2.26). Catalysed by protein xylosyltransferase: oxt (126353799).
Step 2: (Xyl)1 (Ser)1 => (Gal)1 (Xyl)1 (Ser)1. UDP-D-galactose + G00154 <=> UDP + G00155 (R05926, EC 2.4.1.133). Catalysed by xylosylprotein 4-beta-galactosyltransferase: 126336658, 126355065.
Step 3: (Gal)1 (Xyl)1 (Ser)1 => (Gal)2 (Xyl)1 (Ser)1. UDP-D-galactose + G00155 <=> UDP + G00156 (R05927, EC 2.4.1.134). Catalysed by galactosylxylosylprotein 3-beta-galactosyltransferase: 126295406, 126295408.
Step 4: (Gal)2 (Xyl)1 (Ser)1 => (Gal)2 (GlcA)1 (Xyl)1 (Ser)1. UDP-D-glucuronate + G00156 <=> UDP + G00157 (R05928, EC 2.4.1.135). Catalysed by galactosylgalactosylxylosylprotein 3-beta-glucuronosyltransferase 3: GlcAT-I (126267164).

[Reaction sequence 2]
Step 1: (Gal)2 (GlcA)1 (Xyl)1 (Ser)1 => (Gal)2 (GlcA)1 (GlcNAc)1 (Xyl)1 (Ser)1. UDP-N-acetyl-D-glucosamine + G00157 <=> UDP + G00162 (R05930, EC 2.4.1.223). Catalysed by alpha-1,4-N-acetylglucosaminyltransferase EXTL3: 126335001, botv (126335121).
Step 2: (Gal)2 (GlcA)1 (GlcNAc)1 (Xyl)1 (Ser)1 => (Gal)2 (GlcA)2 (GlcNAc)1 (Xyl)1 (Ser)1. UDP-D-glucuronate + G00162 <=> UDP + G00163 (R05935, EC 2.4.1.225). Catalysed by glucuronyl/N-acetylglucosaminyl transferase EXT1: ttv (126352265); glucuronyl/N-acetylglucosaminyl transferase EXT2: sotv (126297625).
Step 3: (Gal)2 (GlcA)2 (GlcNAc)1 (Xyl)1 (Ser)1 => (Gal)2 (GlcA)2 (GlcNAc)2 (Xyl)1 (Ser)1. UDP-N-acetyl-D-glucosamine + G00163 <=> UDP + G00164 (R05936, EC 2.4.1.224). Catalysed by alpha-1,4-N-acetylglucosaminyltransferase EXTL3: 126335001, botv.

[Further reactions]
* G00164 + UDP-D-glucuronate <=> G00165 + UDP (R10138, EC 2.4.1.225). Catalysed by glucuronyl/N-acetylglucosaminyl transferase EXT1: ttv; glucuronyl/N-acetylglucosaminyl transferase EXT2: sotv.
* G00165 + UDP-N-acetyl-D-glucosamine <=> G13062 + UDP (R10139, EC 2.4.1.224). Catalysed by glucuronyl/N-acetylglucosaminyl transferase EXT1: ttv; glucuronyl/N-acetylglucosaminyl transferase EXT2: sotv.

[Other genes on the map]
* Hsepi (126356007): D-glucuronyl C5-epimerase B [K01793; EC 5.1.3.17]
* Hs2st (126272021): heparan sulfate 2-O-sulfotransferase HS2ST1 [K02513; EC 2.8.2.-]
* Hs6st (126329999): heparan sulfate 6-O-sulfotransferase HS6ST1 [K02514; EC 2.8.2.-]
* sfl (126284041): bifunctional heparan sulfate N-deacetylase\/N-sulfotransferase [K02577; EC 3.5.1.-, 2.8.2.8]
* Hs3st-B (126334723): heparan sulfate glucosamine 3-O-sulfotransferase 6 [K07809; EC 2.8.2.30]
* Hs3st-A (126334532): heparan sulfate glucosamine 3-O-sulfotransferase 1 [K08104; EC 2.8.2.23]

The pathway described above: Glycosaminoglycan biosynthesis - heparan sulfate / heparin - Schistocerca gregaria (desert locust)
KEGG pathway sgre00534
Class: Metabolism > Glycan biosynthesis and metabolism

[Modules complete in this genome]
* Glycosaminoglycan biosynthesis, linkage tetrasaccharide (M00057)
* Glycosaminoglycan biosynthesis, heparan sulfate backbone (M00059)
